Pathway: Protein export - Propithecus coquereli (Coquerel's sifaka)
KEGG pathway pcoq03060
Organism: Propithecus coquereli (Coquerel's sifaka) (Eukaryotes > Animals > Mammals > Primates)
The steps and any description are KEGG's general ones. This genome's genes are matched to them by orthology.
Class: Genetic Information Processing > Folding, sorting and degradation

[Genes]
  GET3 (105807901): ATPase ASNA1 [K01551; EC 7.3.2.7, 7.3.-.-]
  SRP14 (105814499): signal recognition particle subunit SRP14 [K03104]
  105815761: signal recognition particle subunit SRP19 [K03105]
  SRP19 (105822549): signal recognition particle subunit SRP19 [K03105]
  SRP54 (105821482): signal recognition particle 54 kDa protein [K03106; EC 3.6.5.4]
  SRP68 (105824706): signal recognition particle subunit SRP68 [K03107]
  SRP72 (105807676): signal recognition particle subunit SRP72 [K03108]
  OXA1L (105814404): mitochondrial inner membrane protein OXA1L isoform X1 [K03217]
  SEC61G (105813958): protein transport protein Sec61 subunit gamma [K07342]
  SEC61B (105805404): protein transport protein Sec61 subunit beta [K09481]
  HSPA5 (105806582): 78 kDa glucose-regulated protein [K09490; EC 5.6.1.10]
  SEC63 (105815936): translocation protein SEC63 [K09540]
  IMMP1L (105814570): mitochondrial inner membrane protease subunit 1 [K09647; EC 3.4.21.-]
  IMMP2L (105817153): mitochondrial inner membrane protease subunit 2 [K09648; EC 3.4.21.-]
  SEC61A1 (105822039): protein transport protein Sec61 subunit alpha isoform 1 isoform X1 [K10956]
  105822040: protein transport protein SEC61 subunit alpha [K10956]
  SEC61A2 (105823681): protein transport protein Sec61 subunit alpha isoform 2 isoform X1 [K10956]
  SRPRB (105826475): signal recognition particle receptor subunit beta [K12272]
  SEC62 (105806934): translocation protein SEC62 [K12275]
  SPCS1 (105824682): signal peptidase complex subunit 1 [K12946; EC 3.4.-.-]
  SPCS2 (105811500): signal peptidase complex subunit 2 [K12947; EC 3.4.-.-]
  SEC11A (105809873): signal peptidase complex catalytic subunit SEC11A [K13280; EC 3.4.21.89]
  SEC11C (105816390): signal peptidase complex catalytic subunit SEC11C [K13280; EC 3.4.21.89]
  SRPRA (105825730): signal recognition particle receptor subunit alpha [K13431]
  SGTA (105811944): small glutamine-rich tetratricopeptide repeat-containing protein alpha [K16365]
  GET1 (105806895): tail-anchored protein insertion receptor [K22384]
  GET4 (105806034): Golgi to ER traffic protein 4 [K23387]
  UBL4A (105824559): ubiquitin-like protein 4 [K23388]
  UBL4B (105825524): ubiquitin-like protein 4 [K23388]
  BAG6 (105817897): large proline-rich protein BAG6 [K23390]
  TMEM208 (105823362): SRP-independent targeting protein 2 [K27164]
